Pathway: Aminoacyl-tRNA biosynthesis - Periweissella cryptocerci
KEGG pathway wei00970
Organism: Periweissella cryptocerci (Prokaryotes > Bacteria > Bacilli > Periweissella)
The steps and any description are KEGG's general ones. This genome's genes are matched to them by orthology.
Only part of this genome's gene assignments is listed here.
Class: Genetic Information Processing > Translation

Reactions
L-Tyrosine => L-Tyrosyl-tRNA(Tyr). ATP + L-Tyrosine + tRNA(Tyr) <=> AMP + Diphosphate + L-Tyrosyl-tRNA(Tyr) (R02918, EC 6.1.1.1). Catalysed by tyrosyl-tRNA synthetase: EQG49_04460.
L-Alanine => L-Alanyl-tRNA. ATP + L-Alanine + tRNA(Ala) <=> AMP + Diphosphate + L-Alanyl-tRNA (R03038, EC 6.1.1.7). Catalysed by alanyl-tRNA synthetase: alaS (EQG49_02120).
L-Arginine => L-Arginyl-tRNA(Arg). ATP + L-Arginine + tRNA(Arg) <=> AMP + Diphosphate + L-Arginyl-tRNA(Arg) (R03646, EC 6.1.1.19). Catalysed by arginyl-tRNA synthetase: EQG49_10910.
L-Asparagine => L-Asparaginyl-tRNA(Asn). ATP + L-Asparagine + tRNA(Asn) <=> AMP + Diphosphate + L-Asparaginyl-tRNA(Asn) (R03648, EC 6.1.1.22). Catalysed by asparaginyl-tRNA synthetase: asnS (EQG49_10370).
L-Asparaginyl-tRNA(Asn) => L-Aspartyl-tRNA(Asn). L-Asparaginyl-tRNA(Asn) + L-Glutamate + Orthophosphate + ADP <=> L-Aspartyl-tRNA(Asn) + L-Glutamine + ATP + H2O (R04212, EC 6.3.5.6). Catalysed by aspartyl-tRNA(Asn)/glutamyl-tRNA(Gln) amidotransferase subunit A: gatA (EQG49_03305); aspartyl-tRNA(Asn)/glutamyl-tRNA(Gln) amidotransferase subunit B: gatB (EQG49_03300); aspartyl-tRNA(Asn)/glutamyl-tRNA(Gln) amidotransferase subunit C: gatC (EQG49_03310).
L-Cysteine => L-Cysteinyl-tRNA(Cys). ATP + L-Cysteine + tRNA(Cys) <=> AMP + Diphosphate + L-Cysteinyl-tRNA(Cys) (R03650, EC 6.1.1.16). Catalysed by cysteinyl-tRNA synthetase: EQG49_04785.
L-Glutamate => L-Glutamyl-tRNA(Gln). ATP + L-Glutamate + tRNA(Gln) <=> AMP + Diphosphate + L-Glutamyl-tRNA(Gln) (R03651, EC 6.1.1.24). Catalysed by nondiscriminating glutamyl-tRNA synthetase: EQG49_04800.
Glutaminyl-tRNA => L-Glutamyl-tRNA(Gln). Glutaminyl-tRNA + L-Glutamate + Orthophosphate + ADP <=> L-Glutamyl-tRNA(Gln) + L-Glutamine + ATP + H2O (R03905, EC 6.3.5.7). Catalysed by aspartyl-tRNA(Asn)/glutamyl-tRNA(Gln) amidotransferase subunit A: gatA; aspartyl-tRNA(Asn)/glutamyl-tRNA(Gln) amidotransferase subunit B: gatB; aspartyl-tRNA(Asn)/glutamyl-tRNA(Gln) amidotransferase subunit C: gatC.
Glycine => Glycyl-tRNA(Gly). ATP + Glycine + tRNA(Gly) <=> AMP + Diphosphate + Glycyl-tRNA(Gly) (R03654, EC 6.1.1.14). Catalysed by glycyl-tRNA synthetase alpha chain: glyQ (EQG49_12125); glycyl-tRNA synthetase beta chain: EQG49_12130.
L-Histidine => L-Histidyl-tRNA(His). ATP + L-Histidine + tRNA(His) <=> AMP + Diphosphate + L-Histidyl-tRNA(His) (R03655, EC 6.1.1.21). Catalysed by histidyl-tRNA synthetase: EQG49_11940.
L-Isoleucine => L-Isoleucyl-tRNA(Ile). ATP + L-Isoleucine + tRNA(Ile) <=> AMP + Diphosphate + L-Isoleucyl-tRNA(Ile) (R03656, EC 6.1.1.5). Catalysed by isoleucyl-tRNA synthetase: EQG49_10790.
L-Leucine => L-Leucyl-tRNA. ATP + L-Leucine + tRNA(Leu) <=> AMP + Diphosphate + L-Leucyl-tRNA (R03657, EC 6.1.1.4). Catalysed by leucyl-tRNA synthetase: EQG49_09470.
L-Lysine => L-Lysyl-tRNA. ATP + L-Lysine + tRNA(Lys) <=> AMP + Diphosphate + L-Lysyl-tRNA (R03658, EC 6.1.1.6). Catalysed by lysyl-tRNA synthetase, class II: lysS (EQG49_05025).
L-Methionine => L-Methionyl-tRNA. ATP + L-Methionine + tRNA(Met) <=> AMP + Diphosphate + L-Methionyl-tRNA (R03659, EC 6.1.1.10). Catalysed by methionyl-tRNA synthetase: metG (EQG49_07530).
L-Methionyl-tRNA + 10-Formyltetrahydrofolate <=> Tetrahydrofolate + N-Formylmethionyl-tRNA (R03940, EC 2.1.2.9). Catalysed by methionyl-tRNA formyltransferase: EQG49_12950.
L-Phenylalanine => L-Phenylalanyl-tRNA(Phe). ATP + L-Phenylalanine + tRNA(Phe) <=> AMP + Diphosphate + L-Phenylalanyl-tRNA(Phe) (R03660, EC 6.1.1.20). Catalysed by phenylalanyl-tRNA synthetase alpha chain: pheS (EQG49_11010); phenylalanyl-tRNA synthetase beta chain: EQG49_11015.
L-Proline => L-Prolyl-tRNA(Pro). ATP + L-Proline + tRNA(Pro) <=> AMP + Diphosphate + L-Prolyl-tRNA(Pro) (R03661, EC 6.1.1.15). Catalysed by prolyl-tRNA synthetase: EQG49_01740.
L-Serine => L-Seryl-tRNA(Ser). ATP + L-Serine + tRNA(Ser) <=> AMP + Diphosphate + L-Seryl-tRNA(Ser) (R03662, EC 6.1.1.11). Catalysed by seryl-tRNA synthetase: serS (EQG49_06040).
L-Threonine => L-Threonyl-tRNA(Thr). ATP + L-Threonine + tRNA(Thr) <=> AMP + Diphosphate + L-Threonyl-tRNA(Thr) (R03663, EC 6.1.1.3). Catalysed by threonyl-tRNA synthetase: thrS (EQG49_10185).
L-Tryptophan => L-Tryptophanyl-tRNA(Trp). ATP + L-Tryptophan + tRNA(Trp) <=> AMP + Diphosphate + L-Tryptophanyl-tRNA(Trp) (R03664, EC 6.1.1.2). Catalysed by tryptophanyl-tRNA synthetase: trpS (EQG49_06485).
L-Valine => L-Valyl-tRNA(Val). ATP + L-Valine + tRNA(Val) <=> AMP + Diphosphate + L-Valyl-tRNA(Val) (R03665, EC 6.1.1.9). Catalysed by valyl-tRNA synthetase: EQG49_03085.
L-Aspartate => L-Aspartyl-tRNA(Asp). tRNA(Asp) + L-Aspartate + ATP <=> L-Aspartyl-tRNA(Asp) + Diphosphate + AMP (R05577, EC 6.1.1.12). Catalysed by aspartyl-tRNA synthetase: aspS (EQG49_11945).
L-Glutamate => L-Glutamyl-tRNA(Glu). tRNA(Glu) + L-Glutamate + ATP <=> L-Glutamyl-tRNA(Glu) + Diphosphate + AMP (R05578, EC 6.1.1.24). Catalysed by nondiscriminating glutamyl-tRNA synthetase: EQG49_04800.
L-Serine => L-Seryl-tRNA(Sec). ATP + L-Serine + tRNA(Sec) <=> AMP + Diphosphate + L-Seryl-tRNA(Sec) (R08218, EC 6.1.1.11). Catalysed by seryl-tRNA synthetase: serS.

Other genes on the map
EQG49_04995: tRNA-Asn [K14220]
EQG49_02765: tRNA-Trp [K14235]
